One subsystem of EMBL GEMs Carnimonas nigrificans ATCC BAA 78, a genome-scale metabolic model of Carnimonas nigrificans ATCC BAA 78: 79 reactions and 66 genes.
The model file names no subsystems; reactions are grouped by the subsystem or pathway that their identifiers have in BiGG, VMH, KEGG or MetaCyc, so a group may be only a fragment of its pathway.

- H+ + NADH + 2-Dehydro-D-gluconate => D-Gluconate + NAD+ in the cytosol. 2-dehydro-D-gluconate reductase (NADH), encoded by WP_025732752.1.
- 5-Dehydro-D-gluconate + H+ + NADPH <=> D-Gluconate + NADP+ in the cytosol. 5-dehydro-D-gluconate reductase (EC 1.1.1.69), encoded by WP_025731888.1.
- ATP + D-Gluconate => 6-Phospho-D-gluconate + ADP + H+ in the cytosol. Gluconokinase (EC 2.7.1.12), encoded by WP_025734008.1.
- H+ + NADPH + 2-Dehydro-D-gluconate => D-Gluconate + NADP+ in the cytosol. 2-dehydro-D-gluconate reductase (NADPH) (EC 1.1.1.215), encoded by WP_025732752.1.
- D-Ribulose 5-phosphate <=> D-Arabinose 5-phosphate in the cytosol. Arabinose-5-phosphate isomerase (EC 5.3.1.13), encoded by WP_025732005.1 or WP_025733294.1.
- N-acetylmuramate 6-phosphate + H2O => N-Acetyl-D-glucosamine 6-phosphate + D-Lactate in the cytosol. N-acetylmuramate 6-phosphate hydrolase (EC 4.2.1.126), no gene assigned.
- N-Acetyl-D-glucosamine 6-phosphate + H2O => Acetate + D-Glucosamine 6-phosphate in the cytosol. N-acetylglucosamine-6-phosphate deacetylase (EC 3.5.1.25), encoded by WP_051464857.1.
- Adenosine + H2O => Adenine + D-Ribose in the cytosol. Adenosine hydrolase (EC 3.2.2.8), encoded by WP_025733755.1.
- ATP + D-Ribose => ADP + H+ + Alpha-D-Ribose 5-phosphate in the cytosol. Ribokinase (EC 2.7.1.15), encoded by WP_025733754.1.
- D-Glyceraldehyde + H+ + NADH <=> Glycerol + NAD+ in the cytosol. Alcohol dehydrogenase (glycerol) (EC 1.1.1.72), encoded by WP_025733847.1.
- Glycerol + NAD+ => Dihydroxyacetone + H+ + NADH in the cytosol. Glycerol dehydrogenase (EC 1.1.1.6), encoded by WP_025731752.1.
- ATP + Glycerol => ADP + Glycerol 3-phosphate + H+ in the cytosol. Glycerol kinase (EC 2.7.1.30), encoded by WP_025733877.1.
- Glycerol 3-phosphate + NADP+ <=> Dihydroxyacetone phosphate + H+ + NADPH in the cytosol. Glycerol-3-phosphate dehydrogenase (NADP) (EC 1.1.1.94), encoded by WP_025732844.1.
- H2O + NAD+ + Phenylacetaldehyde <=> 2 H+ + NADH + Phenylacetic acid in the cytosol. Aldehyde dehydrogenase (phenylacetaldehyde, NAD) (EC 1.2.1.5), encoded by WP_025733274.1.
- H2O + NADP+ + Propanal => 2 H+ + NADPH + Propionate (n-C3:0) in the cytosol. Aldehyde dehydrogenase (propanal, NADP), encoded by WP_025732819.1.
- ATP + CoA + Propionate (n-C3:0) => ADP + Phosphate + Propanoyl-CoA in the cytosol. Acetate-CoA ligase (ADP-forming) (EC 6.2.1.13), no gene assigned.
- Propanoyl-CoA + Succinate => Propionate (n-C3:0) + Succinyl-CoA in the cytosol. Propanoyl-CoA: succinate CoA-transferase (EC 2.8.3.1), encoded by WP_025733798.1.
- Succinyl-CoA => (S)-Methylmalonyl-CoA in the cytosol. Methylmalonyl-CoA mutase, no gene assigned.
- Butanal + H2O + NAD+ => Butyrate (n-C4:0) + 2 H+ + NADH in the cytosol. Aldehyde dehydrogenase (butanal, NAD), encoded by WP_025731874.1.
- Allantoate + 2 H+ + 2 H2O => CO2 + 2 Ammonium + (-)-Ureidoglycolate in the cytosol. Allantoate amidohydrolase (EC 3.5.3.9), encoded by WP_025731768.1.
- D Arabinose <=> D-Ribulose in the cytosol. L-fucose isomerase (EC 5.3.1.3), encoded by WP_034578486.1.
- L-Arginine + H2O => L-Citrulline + Ammonium in the cytosol. Arginine deiminase (EC 3.5.3.6), no gene assigned.
- Cytidine + H2O => Cytosine + D-Ribose in the cytosol. Cytidine hydrolase (EC 3.2.2.8), encoded by WP_025733755.1.
- 2,4-Dihydroxyhept-2-enedioate => Pyruvate + Succinic semialdehyde in the cytosol. 2,4-dihydroxyhept-2-ene-1,7-dioic acid aldolase (EC 4.1.2.52), no gene assigned.
- 2-Dehydro-3-deoxy-D-galactonate 6-phosphate <=> Glyceraldehyde 3-phosphate + Pyruvate in the cytosol. 2-dehydro-3-deoxy-6-phosphogalactonate aldolase (EC 4.1.2.55), encoded by WP_025732362.1.
- Methylisocitrate <=> Pyruvate + Succinate in the cytosol. Methylisocitrate lyase (EC 4.1.3.30), encoded by WP_025732456.1.
- ATP + Deoxyribose => 2-Deoxy-D-ribose 5-phosphate + ADP + H+ in the cytosol. Deoxyribokinase (EC 2.7.1.15), encoded by WP_025733729.1.
- 2-Deoxy-D-ribose 5-phosphate => Acetaldehyde + Glyceraldehyde 3-phosphate in the cytosol. Deoxyribose-phosphate aldolase (EC 4.1.2.4), encoded by WP_025733725.1.
- Acetaldehyde + H2O + NAD+ => Acetate + 2 H+ + NADH in the cytosol. Aldehyde dehydrogenase (acetaldehyde, NAD) (EC 1.2.1.5), encoded by WP_025731746.1 or WP_025731874.1 or WP_025732819.1.
- Acetaldehyde + H2O + NADP+ => Acetate + 2 H+ + NADPH in the cytosol. Aldehyde dehydrogenase (acetaldehyde, NADP) (EC 1.2.1.5), encoded by WP_025732819.1.
- 2-Deoxy-D-ribose 1-phosphate <=> 2-Deoxy-D-ribose 5-phosphate in the cytosol. Phosphopentomutase 2 (deoxyribose) (EC 5.4.2.7), no gene assigned.
- H2O + Sucrose 6-phosphate => D-Fructose + D-Glucose 6-phosphate in the cytosol. Beta-fructofuranosidase (EC 3.2.1.26), encoded by WP_025733660.1.
- ATP + D-Fructose => ADP + D-Fructose 6-phosphate + H+ in the cytosol. Hexokinase (D-fructose:ATP) (EC 2.7.1.4), encoded by WP_025732341.1 or WP_025732478.1.
- D-Glucose 1-phosphate <=> D-Glucose 6-phosphate in the cytosol. Phosphoglucomutase (EC 5.4.2.5), encoded by WP_025732025.1 or WP_025732466.1 or WP_084055337.1.
- D-Glucose 6-phosphate + UDPglucose => H+ + Alpha,alpha'-Trehalose 6-phosphate + UDP in the cytosol. Alpha,alpha-trehalose-phosphate synthase (UDP-forming) (EC 2.4.1.15), no gene assigned.
- H2O + Alpha,alpha'-Trehalose 6-phosphate => Phosphate + Trehalose in the cytosol. Trehalose-phosphatase (EC 3.1.3.12), encoded by WP_025732718.1.
- Trehalose <=> Maltose in the cytosol. Maltose trehalose isomerase (EC 5.4.99.16), encoded by WP_025732537.1.
- Glycerol 2-phosphate + H2O => Glycerol + Phosphate in the cytosol. Glycerol-2-phosphate phosphatase (EC 3.1.3.19), encoded by WP_025732269.1.
- D-Galactonate => 2-Dehydro-3-deoxy-D-galactonate + H2O in the cytosol. Galactonate dehydratase (EC 4.2.1.6), encoded by WP_025732362.1 or WP_025732363.1.
- 2-Dehydro-3-deoxy-D-galactonate + ATP => 2-Dehydro-3-deoxy-D-galactonate 6-phosphate + ADP + H+ in the cytosol. 2-dehydro-3-deoxygalactonokinase (EC 2.7.1.58), encoded by WP_025732364.1.
- H2O + Melibiose => D-Galactose + D-Glucose in the cytosol. A-galactosidase (melibiose) (EC 3.2.1.22), encoded by WP_025733650.1.
- ATP + D-Galactose <=> ADP + Alpha-D-Galactose 1-phosphate + H+ in the cytosol. Galactokinase (EC 2.7.1.6), no gene assigned.
- D-Glucarate => 5-Dehydro-4-deoxy-D-glucarate + H2O in the cytosol. Glucarate dehydratase (EC 4.2.1.40), encoded by WP_025731692.1.
- 5-Dehydro-4-deoxy-D-glucarate => 2-Hydroxy-3-oxopropanoate + Pyruvate in the cytosol. 5-dehydro-4-deoxyglucarate aldolase (EC 4.1.2.20), no gene assigned.
- Hydroxypyruvate <=> 2-Hydroxy-3-oxopropanoate in the cytosol. Hydroxypyruvate isomerase (EC 5.3.1.22), encoded by WP_025733048.1 or WP_025733291.1.
- 2-Hydroxy-3-oxopropanoate + H+ + NADH <=> (R)-Glycerate + NAD+ in the cytosol. Tartronate semialdehyde reductase (EC 1.1.1.60), encoded by WP_025733046.1 or WP_051464843.1.
- D-Glucuronate <=> D-Fructuronate in the cytosol. Glucuronate isomerase (D-glucuronate) (EC 5.3.1.12), no gene assigned.
- D-Mannonate + NAD+ <=> D-Fructuronate + H+ + NADH in the cytosol. Mannonate oxidoreductase (EC 1.1.1.57), encoded by WP_025732352.1.
- H+ + Hydroxypyruvate + NADH => (R)-Glycerate + NAD+ in the cytosol. Hydroxypyruvate reductase (NADH) (EC 1.1.1.81), encoded by WP_025732256.1 or WP_025732258.1 or WP_025732752.1 or WP_025733484.1 or WP_025733751.1 or WP_034579128.1.
- H+ + Hydroxypyruvate + NADPH => (R)-Glycerate + NADP+ in the cytosol. Hydroxypyruvate reductase (NADPH) (EC 1.1.1.81), encoded by WP_025732256.1 or WP_025732752.1.
- Acetyl-CoA + Hexanoate (n-C6:0) => Acetate + Hexanoyl-CoA (n-C6:0CoA) in the cytosol. Acetyl-CoA:hexanoate-CoA transferase (EC 2.8.3.8), no gene assigned.
- 5-Dehydro-D-gluconate + H+ + NADH <=> L-Idonate + NAD+ in the cytosol. L-idonate 5-dehydrogenase (EC 1.1.1.366), encoded by WP_025731887.1.
- 5-Dehydro-D-gluconate + H+ + NADPH => L-Idonate + NADP+ in the cytosol. L-indonate 5-dehydrogenase (NADP) (EC 1.1.1.264), encoded by WP_025731887.1.
- Myo-Inositol + NADP+ <=> H+ + NADPH + 2-Inosose in the cytosol. Ketoinositol reductase, encoded by WP_025733302.1 or WP_084055459.1.
- H2O + Lactose => D-Galactose + D-Glucose in the cytosol. B-galactosidase (EC 3.2.1.23), encoded by WP_025733619.1.
- H2O + Lactose => D-Galactose + D-Glucose in the periplasm. B-galactosidase (EC 3.2.1.23), encoded by WP_025733619.1.
- H2O + L-Lactaldehyde + NAD+ => 2 H+ + L-Lactate + NADH in the cytosol. Lactaldehyde dehydrogenase (EC 1.2.1.22), encoded by WP_025731746.1 or WP_025731874.1 or WP_025733847.1.
- D-Malate + NAD+ => CO2 + NADH + Pyruvate in the cytosol. Malate decarboxylating oxidoreductase (decarboxylating) (EC 1.1.1.83), encoded by WP_025733308.1.
- 2-Methylcitrate => Cis-2-Methylaconitate + H2O in the cytosol. 2-methylcitrate dehydratase (EC 4.2.1.79), no gene assigned.
- Cis-2-Methylaconitate + H2O <=> Methylisocitrate in the cytosol. 2-methylisocitrate dehydratase (EC 4.2.1.99), encoded by WP_025732380.1 or WP_025733911.1.
- H2O + Maltoheptaose => D-Glucose + Maltohexaose in the cytosol. Maltodextrin glucosidase (maltoheptaose) (EC 3.2.1.20), encoded by WP_084055367.1.
- H2O + Maltohexaose => D-Glucose + Maltopentaose in the cytosol. Maltodextrin glucosidase (maltohexaose) (EC 3.2.1.20), encoded by WP_084055367.1.
- H2O + Maltopentaose => D-Glucose + Maltotetraose in the cytosol. Maltodextrin glucosidase (maltopentaose) (EC 3.2.1.74), encoded by WP_084055367.1.
- H2O + Maltotetraose => D-Glucose + Maltotriose in the cytosol. Maltodextrin glucosidase (maltotetraose), encoded by WP_084055367.1.
- H2O + Maltotriose => D-Glucose + Maltose in the cytosol. Maltodextrin glucosidase (maltotriose) (EC 3.2.1.20), encoded by WP_084055367.1.
- D-Mannonate => 2-Dehydro-3-deoxy-D-gluconate + H2O in the cytosol. D-mannonate hydrolyase (EC 4.2.1.8), no gene assigned.
- 2-Phosphoglycolate + H2O => Glycolate + Phosphate in the cytosol. Phosphoglycolate phosphatase (EC 3.1.3.18), encoded by WP_025732620.1 or WP_025733139.1.
- H2O + Sucrose => D-Fructose + D-Glucose in the cytosol. Sucrose hydrolyzing enzyme (EC 3.2.1.48), encoded by WP_025733660.1 or WP_084055367.1.
- UDPglucose <=> UDPgalactose in the cytosol. UDPglucose 4-epimerase (EC 5.1.3.2), encoded by WP_025733184.1 or WP_025733466.1 or WP_025733673.1.
- H2O + Uridine => D-Ribose + Uracil in the cytosol. Uridine hydrolase (EC 3.2.2.3), encoded by WP_025733755.1.
- D-Xylose <=> D-Xylulose in the cytosol. Xylose isomerase (EC 5.3.1.5), no gene assigned.
- ATP + D-Xylulose => ADP + H+ + D-Xylulose 5-phosphate in the cytosol. Xylulokinase (EC 2.7.1.17), encoded by WP_025732142.1 or WP_025732351.1.
- L-Ribulose 5-phosphate <=> D-Xylulose 5-phosphate in the cytosol. L-ribulose-phosphate 4-epimerase (EC 5.1.3.4), encoded by WP_025732143.1.
- ATP + L-Xylulose => ADP + H+ + L-Xylulose 5-phosphate in the cytosol. L-xylulokinase (EC 2.7.1.53), encoded by WP_025732142.1 or WP_025732246.1.
- L-Xylulose 5-phosphate => L-Ribulose 5-phosphate in the cytosol. L-xylulose 5-phosphate 3-epimerase (EC 5.1.3.22), encoded by WP_025732143.1.
- Gamma-glutamyl-gamma-butyraldehyde + H2O + NADP+ <=> Gamma-glutamyl-gamma aminobutyric acid + 2 H+ + NADPH in the cytosol. Gamma-glutamyl-gamma aminobutyric acid dehydrogenase (EC 1.2.1.-), encoded by WP_025731746.1.
- Gamma-glutamyl-gamma aminobutyric acid + H2O => 4-Aminobutanoate + L-Glutamate in the cytosol. Gamma-glutamyl-gamma-aminobutyric acid hydrolase (EC 3.5.1.94), encoded by WP_025733550.1.
- ATP + L-Glutamate + Putrescine => ADP + Gamma-glutamyl-putrescine + H+ + Phosphate in the cytosol. Gamma glutamyl putrescine synthase (EC 6.3.1.11), encoded by WP_025733989.1.
- Gamma-glutamyl-putrescine + H2O + O2 => Gamma-glutamyl-gamma-butyraldehyde + Hydrogen peroxide + Ammonium in the cytosol. Gamma glutamyl putrescine oxidase, encoded by WP_025733551.1.

Subsystem: Alternate Carbon Metabolism